Pathway: Porphyrin metabolism - Micrococcus luteus
KEGG pathway mlu00860
Organism: Micrococcus luteus (Prokaryotes > Bacteria > Actinomycetota > Micrococcus)
Genes are placed on KEGG's reference pathway by orthology. The organism may not use every step.
Class: Metabolism > Metabolism of cofactors and vitamins

Siroheme biosynthesis, glutamyl-tRNA => siroheme (module M00846, complete in this genome):
1. L-Glutamyl-tRNA(Glu) => (S)-4-Amino-5-oxopentanoate. L-Glutamyl-tRNA(Glu) + NADPH + H+ <=> (S)-4-Amino-5-oxopentanoate + tRNA(Glu) + NADP+ (R04109, EC 1.2.1.70). Catalysed by glutamyl-tRNA reductase: Mlut_15240.
2. (S)-4-Amino-5-oxopentanoate => 5-Aminolevulinate. 5-Aminolevulinate <=> (S)-4-Amino-5-oxopentanoate (R02272, EC 5.4.3.8). Catalysed by glutamate-1-semialdehyde 2,1-aminomutase: Mlut_15130.
3. 5-Aminolevulinate => Porphobilinogen. 2 5-Aminolevulinate <=> Porphobilinogen + 2 H2O (R00036, EC 4.2.1.24). Catalysed by porphobilinogen synthase: Mlut_15140.
4. Porphobilinogen => Hydroxymethylbilane. 4 Porphobilinogen + H2O <=> Hydroxymethylbilane + 4 Ammonia (R00084, EC 2.5.1.61). Catalysed by hydroxymethylbilane synthase: Mlut_15190.
5. Hydroxymethylbilane => Uroporphyrinogen III. Hydroxymethylbilane <=> Uroporphyrinogen III + H2O (R03165, EC 4.2.1.75). Catalysed by uroporphyrinogen-III synthase: Mlut_15180.
6. Uroporphyrinogen III => Precorrin 2. 2 S-Adenosyl-L-methionine + Uroporphyrinogen III <=> 2 S-Adenosyl-L-homocysteine + Precorrin 2 (R03194, EC 2.1.1.107). Catalysed by uroporphyrin-III C-methyltransferase / precorrin-2 dehydrogenase / sirohydrochlorin ferrochelatase: Mlut_10020.
7. Precorrin 2 => Sirohydrochlorin. Precorrin 2 + NAD+ <=> Sirohydrochlorin + NADH + H+ (R03947, EC 1.3.1.76). Catalysed by uroporphyrin-III C-methyltransferase / precorrin-2 dehydrogenase / sirohydrochlorin ferrochelatase: Mlut_10020.
8. Sirohydrochlorin => Siroheme. Siroheme + 2 H+ <=> Fe2+ + Sirohydrochlorin (R02864, EC 4.99.1.4). Catalysed by uroporphyrin-III C-methyltransferase / precorrin-2 dehydrogenase / sirohydrochlorin ferrochelatase: Mlut_10020.

Heme biosynthesis, plants and bacteria, glutamate => heme (module M00121, partly present):
1. L-Glutamate => L-Glutamyl-tRNA(Glu). tRNA(Glu) + L-Glutamate + ATP <=> L-Glutamyl-tRNA(Glu) + Diphosphate + AMP (R05578, EC 6.1.1.17). Catalysed by glutamyl-tRNA synthetase: Mlut_02670, Mlut_08640.
2. L-Glutamyl-tRNA(Glu) => (S)-4-Amino-5-oxopentanoate. Reaction R04109 (Mlut_15240), as in step 1 of module M00846.
3. (S)-4-Amino-5-oxopentanoate => 5-Aminolevulinate. Reaction R02272 (Mlut_15130), as in step 2 of module M00846.
4. 5-Aminolevulinate => Porphobilinogen. Reaction R00036 (Mlut_15140), as in step 3 of module M00846.
5. Porphobilinogen => Hydroxymethylbilane. Reaction R00084 (Mlut_15190), as in step 4 of module M00846.
6. Hydroxymethylbilane => Uroporphyrinogen III. Reaction R03165 (Mlut_15180), as in step 5 of module M00846.
7. Uroporphyrinogen III => Coproporphyrinogen III. Uroporphyrinogen III <=> Coproporphyrinogen III + 4 CO2 (R03197, EC 4.1.1.37). Catalysed by uroporphyrinogen decarboxylase: Mlut_15230.
8. Coproporphyrinogen III => Protoporphyrinogen IX. Reaction R03220 or R06895. No gene is listed for this step.
9. Protoporphyrinogen IX => Protoporphyrin. Protoporphyrinogen IX + 3 Oxygen <=> Protoporphyrin + 3 Hydrogen peroxide (R03222, EC 1.3.3.4). Catalysed by protoporphyrinogen/coproporphyrinogen III oxidase: Mlut_15220. Alternatively: Protoporphyrinogen IX + 3 Quinone <=> Protoporphyrin + 3 Hydroquinone (R09489, EC 1.3.5.3). Catalysed by menaquinone-dependent protoporphyrinogen oxidase: Mlut_19080.
10. Protoporphyrin => Heme. Protoporphyrin + Fe2+ <=> Heme + 2 H+ (R00310, EC 4.98.1.1). Catalysed by protoporphyrin/coproporphyrin ferrochelatase: Mlut_15200.

Heme biosynthesis, bacteria, glutamyl-tRNA => coproporphyrin III => heme (module M00926, partly present):
1. L-Glutamyl-tRNA(Glu) => (S)-4-Amino-5-oxopentanoate. Reaction R04109 (Mlut_15240), as in step 1 of module M00846.
2. (S)-4-Amino-5-oxopentanoate => 5-Aminolevulinate. Reaction R02272 (Mlut_15130), as in step 2 of module M00846.
3. 5-Aminolevulinate => Porphobilinogen. Reaction R00036 (Mlut_15140), as in step 3 of module M00846.
4. Porphobilinogen => Hydroxymethylbilane. Reaction R00084 (Mlut_15190), as in step 4 of module M00846.
5. Hydroxymethylbilane => Uroporphyrinogen III. Reaction R03165 (Mlut_15180), as in step 5 of module M00846.
6. Uroporphyrinogen III => Coproporphyrinogen III. Reaction R03197 (Mlut_15230), as in step 7 of module M00121.
7. Coproporphyrinogen III => Coproporphyrin III. Coproporphyrinogen III + 3 Oxygen <=> Coproporphyrin III + 3 Hydrogen peroxide (R04178, EC 1.3.3.15). Catalysed by protoporphyrinogen/coproporphyrinogen III oxidase: Mlut_15220.
8. Coproporphyrin III => Fe-coproporphyrin III. Fe-coproporphyrin III + 2 H+ <=> Coproporphyrin III + Fe2+ (R11329, EC 4.99.1.9). Catalysed by protoporphyrin/coproporphyrin ferrochelatase: Mlut_15200.
9. Fe-coproporphyrin III => Heme. Reaction R11522. No gene is listed for this step.

Further reactions:
Uroporphyrinogen I => Coproporphyrinogen I. Uroporphyrinogen I <=> Coproporphyrinogen I + 4 CO2 (R04972, EC 4.1.1.37). Catalysed by uroporphyrinogen decarboxylase: Mlut_15230.
Fe2+ => Fe3+. Oxygen + 4 Fe2+ + 4 H+ <=> 4 Fe3+ + 2 H2O (R00078, EC 1.16.3.1). Catalysed by multicopper oxidase: Mlut_18340.
Heme => Heme O. Heme + H2O + trans,trans-Farnesyl diphosphate <=> Heme O + Diphosphate (R07411, EC 2.5.1.141). Catalysed by heme o synthase: Mlut_11440.
Heme O => Heme A. Heme O + H2O + 2 Acceptor <=> Heme A + 2 Reduced acceptor (R07412, EC 1.17.99.9). Catalysed by heme a synthase: Mlut_11450.

Modules complete in this genome:
Siroheme biosynthesis, glutamyl-tRNA => siroheme (M00846)
